Thymidylate biosynthesis in Candidatus Beckwithbacteria bacterium GW2011 GWC1 49 16

Genome GCA_001029675.1 (Other_Bacteria); 3 of 7 orthologous groups present.

- Dcd, dCTP deaminase (COG0717; EC 3.5.4.13): UY43_C0001G0158 (AKM78909.1, 190 aa)
- ThyA, Thymidylate synthase (COG0207; EC 2.1.1.45): UY43_C0001G0484 (AKM79214.1, 316 aa)
- Tmk, Thymidylate kinase (COG0125; EC 2.7.4.9): UY43_C0001G0337 (AKM79077.1, 221 aa)
Not found in this genome: NrdD (COG1328), Dut (COG0756), Dut2 (COG4508), ThyX (COG1351)
